Organism: Faecalibacillus intestinalis 14EGH31, genome GCF_015097455.1 (Erysipelotrichia); 3 of 9 orthologous groups of one pathway present.

- NIF3, GTP cyclohydrolase II (COG0327; EC 3.5.4.16): Fi14EGH31_RS04790 (WP_107029827.1, 252 aa)
- FolC, Folylpolyglutamate synthase/Dihydrofolate synthase (COG0285; EC 6.3.2.12;EC 6.3.2.17): Fi14EGH31_RS10920 (WP_230311098.1, 503 aa), Fi14EGH31_RS12985 (WP_195933290.1, 382 aa)
- FolA, Dihydrofolate reductase (COG0262; EC 1.5.1.3): Fi14EGH31_RS03900 (WP_022001192.1, 156 aa)
Not found in this genome: FolE (COG0302), FolE2 (COG1469), PhoA (COG1785), FolB (COG1539), FolK (COG0801), FolP (COG0294)

Pathway or system: Folate biosynthesis.
